Protein biosynthesis > cytosolic ribosome > large subunit (LSU) > LSU proteome component > RPL18 component
Chondrus crispus, MapMan bin assignment (Mercator4 X4, Ensembl Plants 39)

Identifier: 17.1.1.1.18
Parent bin: Protein biosynthesis > cytosolic ribosome > large subunit (LSU) > LSU proteome component

Genes assigned to this bin (1):
- CHC_T00004290001 (hypothetical protein)
